# Cationic antimicrobial peptide (CAMP) resistance - Scandinavium goeteborgense
KEGG pathway sgoe01503
Organism: Scandinavium goeteborgense (Prokaryotes > Bacteria > Enterobacteria > Scandinavium)
Genes are placed on KEGG's reference pathway by orthology. The organism may not use every step.
Class: Human Diseases > Drug resistance: antimicrobial

## Interactions and regulation (reference wiring, genes placed by orthology)
  Key: -> activation, -| inhibition, => induced expression, =| repressed expression, --- binding, -+- dissociation, ..> indirect effect, -/- lost interaction, ... state change.
  C18G peptide -> phoQ
  phoQ -> phoP
  phoP => pagP; arnB; arnC; arnA; A8O29_001755 [arnD]; arnT; arnE; A8O29_001770 [arnF]
  pmrB -> pmrA
  pmrA => arnB; arnC; arnA; A8O29_001755 [arnD]; arnT; arnE; A8O29_001770 [arnF]; eptA
  sapA --- sapB
  sapD --- sapB
  sapF --- sapC
  nlpE -> cpxA
  cpxA -> cpxR
  cpxR => amiB/amiA/A8O29_004845 [amiABC]; A8O29_014135 [ldtA_B_C_E]; degP; dsbA; ppiA; marA
  marA => acrA; acrB; tolC
  acrA --- acrB
  the complex of acrA + acrB --- tolC
  lpxA -> KDO2-lipid A
  A8O29_014095 [dltD] --- A8O29_014090 [dltB]
  A8O29_014080 [dltC] --- D-Alanine

## Genes
  phoQ (A8O29_014045): two-component system sensor histidine kinase PhoQ [K07637; EC 2.7.13.3]
  phoP (A8O29_014040): two-component system response regulator PhoP [K07660]
  eptB (A8O29_001510): kdo(2)-lipid A phosphoethanolamine 7''-transferase [K12975; EC 2.7.8.42]
  pagP (A8O29_016415): lipid IV(A) palmitoyltransferase PagP [K12973; EC 2.3.1.251]
  arnB (A8O29_001740): UDP-4-amino-4-deoxy-L-arabinose aminotransferase [K07806; EC 2.6.1.87]
  arnC (A8O29_001745): undecaprenyl-phosphate 4-deoxy-4-formamido-L-arabinose transferase [K10012; EC 2.4.2.53]
  arnA (A8O29_001750): bifunctional UDP-4-amino-4-deoxy-L-arabinose formyltransferase/UDP-glucuronic acid oxidase ArnA [K10011; EC 2.1.2.13, 1.1.1.305]
  A8O29_001755: 4-deoxy-4-formamido-L-arabinose-phosphoundecaprenol deformylase [K13014; EC 3.5.1.-]
  arnT (A8O29_001760): lipid IV(A) 4-amino-4-deoxy-L-arabinosyltransferase [K07264; EC 2.4.2.43]
  arnE (A8O29_001765): 4-amino-4-deoxy-L-arabinose-phosphoundecaprenol flippase subunit ArnE [K12962]
  A8O29_001770: 4-amino-4-deoxy-L-arabinose-phospho-UDP flippase [K12963]
  pmrB (A8O29_015735): two-component system sensor histidine kinase PmrB [K07643; EC 2.7.13.3]
  pmrA (A8O29_015730): two-component system response regulator PmrA [K07771]
  eptA (A8O29_015725): phosphoethanolamine transferase EptA [K03760; EC 2.7.8.43]
  sapA (A8O29_012965): peptide ABC transporter substrate-binding protein SapA [K19226]
  sapB (A8O29_012970): peptide ABC transporter permease SapB [K19227]
  sapC (A8O29_012975): peptide ABC transporter permease SapC [K19228]
  sapD (A8O29_012980): peptide ABC transporter ATP-binding protein SapD [K19229]
  sapF (A8O29_012985): peptide ABC transporter ATP-binding protein SapF [K19230]
  nlpE (A8O29_018635): envelope stress response activation lipoprotein NlpE [K06079]
  cpxA (A8O29_022080): envelope stress sensor histidine kinase CpxA [K07640; EC 2.7.13.3]
  cpxR (A8O29_022075): envelope stress response regulator transcription factor CpxR [K07662]
  amiB (A8O29_020490): N-acetylmuramoyl-L-alanine amidase AmiB [K01448; EC 3.5.1.28]
  A8O29_004845: N-acetylmuramoyl-L-alanine amidase [K01448; EC 3.5.1.28]
  amiA (A8O29_006500): N-acetylmuramoyl-L-alanine amidase AmiA [K01448; EC 3.5.1.28]
  A8O29_014135: L,D-transpeptidase family protein [K19236]
  degP (A8O29_018785): serine endoprotease DegP [K04771; EC 3.4.21.107]
  dsbA (A8O29_022310): thiol:disulfide interchange protein DsbA [K03673; EC 1.8.4.15]
  ppiA (A8O29_002320): peptidylprolyl isomerase A [K03767; EC 5.2.1.8]
  marA (A8O29_011375): MDR efflux pump AcrAB transcriptional activator MarA [K13632]
  acrA (A8O29_017570): multidrug efflux RND transporter periplasmic adaptor subunit AcrA [K03585]
  acrB (A8O29_017575): multidrug efflux RND transporter permease subunit AcrB [K18138]
  tolC (A8O29_003965): outer membrane channel protein TolC [K12340]
  lpxA (A8O29_018695): acyl-ACP--UDP-N-acetylglucosamine O-acyltransferase [K00677; EC 2.3.1.129]
  lpxA (A8O29_009125): acyl-ACP--UDP-N-acetylglucosamine O-acyltransferase [K00677; EC 2.3.1.129]
  A8O29_014085: AMP-binding protein [K03367; EC 6.1.1.13]
  A8O29_014090: membrane-bound O-acyltransferase [K03739]
  A8O29_014080: acyl carrier protein [K14188; EC 6.1.1.13]
  A8O29_014095: DltD [K03740]
